730.57 (emmamglass/PATHGENN): Chlorocyclohexane and chlorobenzene degradation
Organism: Pseudactinobacillus ducreyi
4 reactions and 1 gene.
The model file names no subsystems; reactions are grouped by the subsystem or pathway that their identifiers have in BiGG, VMH, KEGG or MetaCyc, so a group may be only a fragment of its pathway.
The model names genes by KEGG entries, such as dia:Dtpsy_1592. These are probably homologs, not this organism's own genes.

reaction | equation | compartment | EC | gene rule | PMID
rxn20040_c: 1,3,4,6-Tetrachloro-1,4-cyclohexadiene chlorohydrolase | 1,3,4,6-Tetrachloro-1,4-cyclohexadiene + H2O ⇌ H+ + Cl- + 2,4,5-Trichloro-2,5-cyclohexadiene-1-ol | cytosol | 3.8.1.5 | dia:Dtpsy_1592 | -
rxn20041_c: LINB2-RXN | 2,4,5-Trichloro-2,5-cyclohexadiene-1-ol + H2O ⇌ 2,5-Dichloro-2,5-cyclohexadiene-1,4-diol + H+ + Cl- | cytosol | 3.8.1.5 | dia:Dtpsy_1592 | -
rxn07484_c: beta-hexachlorocyclohexane halidohydrolase | beta-BHC + H2O ⇌ beta-2,3,4,5,6-Pentachlorocyclohexanol + H+ + Cl- | cytosol | 3.8.1.5 | dia:Dtpsy_1592 | -
rxn07485_c: beta-2,3,4,5,6-Pentachlorocyclohexanol halidohydrolase | H2O + beta-2,3,4,5,6-Pentachlorocyclohexanol ⇌ beta-2,3,5,6-Tetrachloro-1,4-cyclohexanediol + H+ + Cl- | cytosol | 3.8.1.5 | dia:Dtpsy_1592 | -